Glycine and Serine Metabolism in Mycobacterium chlorophenolicum DSM 43826
Subsystem of EMBL GEMs Mycobacterium chlorophenolicum DSM 43826, a genome-scale metabolic model of Mycobacterium chlorophenolicum DSM 43826. It holds 10 reactions and 13 genes.
The model file names no subsystems; reactions are grouped by the subsystem or pathway that their identifiers have in BiGG, VMH, KEGG or MetaCyc, so a group may be only a fragment of its pathway.

- NADP+ + D-Serine <=> 2-Aminomalonate semialdehyde + H+ + NADPH in the cytosol. D-serine dehydrogenase, encoded by WP_048470533.1.
- NADP+ + L-Serine <=> 2-Aminomalonate semialdehyde + H+ + NADPH in the cytosol. L-serine dehydrogenase (EC 1.1.1.276), encoded by WP_048470533.1.
- ATP + (R)-Glycerate => D-Glycerate 2-phosphate + ADP + H+ in the cytosol. Glycerate kinase (EC 2.7.1.31), encoded by WP_048469593.1.
- 3-Phospho-D-glycerate + NAD+ => 3-Phosphohydroxypyruvate + H+ + NADH in the cytosol. Phosphoglycerate dehydrogenase (EC 1.1.1.95), encoded by WP_048470114.1 or WP_048470645.1.
- 3-Phosphohydroxypyruvate + L-Glutamate => 2-Oxoglutarate + O-Phospho-L-serine in the cytosol. Phosphoserine transaminase (EC 2.6.1.52), encoded by WP_048473905.1.
- H2O + O-Phospho-L-serine => Phosphate + L-Serine in the cytosol. Phosphoserine phosphatase (L-serine) (EC 3.1.3.3), encoded by WP_048470147.1 or WP_048470550.1.
- L-Serine + 5,6,7,8-Tetrahydrofolate <=> Glycine + H2O + 5,10-Methylenetetrahydrofolate in the cytosol. Glycine hydroxymethyltransferase, reversible (EC 2.1.2.1), encoded by WP_048469617.1 or WP_048473639.1.
- L-Serine => Ammonium + Pyruvate in the cytosol. L-serine deaminase (EC 4.3.1.19), encoded by WP_048469600.1 or WP_048471077.1 or WP_048472522.1.
- D-Serine => Ammonium + Pyruvate in the cytosol. D-serine deaminase (EC 4.3.1.18), encoded by WP_048469600.1.
- NAD+ + L-Threonine => L-2-Amino-3-oxobutanoate + H+ + NADH in the cytosol. L-threonine dehydrogenase (EC 1.1.1.103), encoded by WP_048470934.1.

Genes: WP_048470533.1, WP_048469617.1, WP_048473639.1, WP_048469593.1, WP_048470114.1, WP_048470645.1, WP_048473905.1, WP_048470147.1, WP_048470550.1, WP_048469600.1, WP_048471077.1, WP_048472522.1, WP_048470934.1